Autophagy - animal - Moschus berezovskii (Chinese forest musk deer)
KEGG pathway mbez04140
Organism: Moschus berezovskii (Chinese forest musk deer) (Eukaryotes > Animals > Mammals > Artiodactyla)
Derived from the reference map by orthology, which does not show that the pathway is active here.
Class: Cellular Processes > Transport and catabolism

Interactions and regulation (reference wiring, genes placed by orthology):
- The complex of IGF1R + INS activates IRS1 group (IRS1, IRS2, IRS4, 129545680 [IRS3]).
- The complex of IGF1R + INS indirectly activates HRAS group (HRAS, KRAS, NRAS, MRAS, RRAS, RRAS2).
- IRS1 group activates PIK3CB group (PIK3CB, PIK3CD, PIK3R3, PIK3R1, PIK3R2).
- PIK3CB group activates Phosphatidylinositol-3,4,5-trisphosphate by phosphorylation.
- Phosphatidylinositol-3,4,5-trisphosphate activates PDPK1.
- PDPK1 activates AKT2/AKT1/AKT3 by phosphorylation.
- AKT2/AKT1/AKT3 inhibits the complex of TSC2 + TSC1 by phosphorylation.
- The complex of TSC2 + TSC1 inhibits RHEB/129550533 [RHEB].
- RHEB/129550533 [RHEB] activates the complex of RPTOR + DEPTOR + MTOR + AKT1S1 + MLST8.
- The complex of RPTOR + DEPTOR + MTOR + AKT1S1 + MLST8 activates RPS6KB1/RPS6KB2.
- The complex of RPTOR + DEPTOR + MTOR + AKT1S1 + MLST8 inhibits ULK1/ULK2 and ATG13 by phosphorylation.
- RPS6KB1/RPS6KB2 indirectly inhibits IRS1 group.
- ATG13 activates ATG9A/ATG9B, ATG14 and VMP1.
- ATG13 binds RB1CC1 and ATG101.
- RB1CC1 activates ATG16L1/ATG16L2.
- VMP1 activates BECN1 group (BECN1, BECN2, 129540359 [BECN], 129550493 [BECN], 129552091 [BECN]).
- BECN1 group activates NRBF2 and PIK3C3.
- NRBF2 activates PIK3C3.
- PIK3C3 activates 1-Phosphatidyl-D-myo-inositol by phosphorylation.
- ATG14 activates NRBF2.
- ATG14 binds BECN1 group.
- ULK1/ULK2 activates ATG2A/ATG2B, RB1CC1, ATG13, BECN1 group, AMBRA1 and SMCR8 by phosphorylation.
- ULK1/ULK2 activates ATG14.
- ULK1/ULK2 binds ATG101.
- ATG2A/ATG2B binds WIPI1 group (WIPI1, WIPI2, WDR45B, WDR45, 129545085 [WDR45]).
- WIPI1 group activates ATG16L1/ATG16L2.
- AMBRA1 activates BECN1 group by phosphorylation.
- AMBRA1 activates TRAF6.
- TRAF6 activates ULK1/ULK2 by ubiquitination.
- HRAS group indirectly activates PDPK1.
- HRAS group activates RAF1.
- RAF1 activates MAP2K1/MAP2K2 by phosphorylation.
- MAP2K1/MAP2K2 activates MAPK1/MAPK3 by phosphorylation.
- MAPK1/MAPK3 activates the complex of TSC2 + TSC1 by phosphorylation.
- PTEN inhibits Phosphatidylinositol-3,4,5-trisphosphate by dephosphorylation.
- DEPTOR inhibits MTOR.
- PPP2CB group (PPP2CB, PPP2CA, 129539208 [PPP2C], 129564222 [PPP2C]) inhibits ULK1/ULK2 by dephosphorylation.
- The complex of TBK1 + TANK activates SMCR8 by phosphorylation.
- The complex of C9orf72 + WDR41 + SMCR8 activates RAB8A/RAB39B.
- RAB8A/RAB39B binds GDP.
- RAB8A/RAB39B binds GTP.
- RAB8A/RAB39B activates SQSTM1/129552589 [SQSTM1].
- RAB1A activates C9orf72.
- C9orf72 binds ULK1/ULK2, ATG13 and RB1CC1.
- HIF1A indirectly activates DDIT4 and BNIP3.
- BNIP3 inhibits RHEB/129550533 [RHEB] and the complex of BCL2 + BCL2L1/129538419 [BCL2L1].
- The complex of BCL2 + BCL2L1/129538419 [BCL2L1] inhibits BECN1 group.
- DDIT4 activates the complex of TSC2 + TSC1.
- PRKCD activates MAPK8/MAPK9/MAPK10.
- MAPK8/MAPK9/MAPK10 inhibits the complex of BCL2 + BCL2L1/129538419 [BCL2L1] by phosphorylation.
- The complex of RRAGA/RRAGB + RRAGC/RRAGD activates the complex of RPTOR + DEPTOR + MTOR + AKT1S1 + MLST8.
- MLST8 binds MTOR.
- STK11 activates PRKAA2/PRKAA1 by phosphorylation.
- PRKAA2/PRKAA1 activates the complex of TSC2 + TSC1 by phosphorylation.
- PRKAA2/PRKAA1 inhibits RPTOR by phosphorylation.
- RPTOR binds MTOR.
- CAMKK2 activates PRKAA2/PRKAA1 by phosphorylation.
- MAP3K7 activates PRKAA2/PRKAA1 by phosphorylation.
- PRKACB/PRKACA inhibits PRKAA2/PRKAA1, ULK1/ULK2, ATG13 and GABARAPL1 group (GABARAPL1, GABARAP, GABARAPL2, MAP1LC3B, MAP1LC3C, MAP1LC3A) by phosphorylation.
- PRKACB/PRKACA activates AKT1S1 by phosphorylation.
- AKT1S1 inhibits MTOR and RPTOR.
- ITPR1 inhibits BECN1 group.
- TP53INP2 activates VMP1 and GABARAPL1 group.
- STX17 activates ATG14.
- SUPT20H activates ATG9A/ATG9B.
- SH3GLB1 activates UVRAG and ATG9A/ATG9B.
- UVRAG indirectly inhibits ATG14.
- UVRAG activates RUBCN and BECN1 group.
- RUBCN indirectly inhibits PIK3C3.
- ERN1 indirectly activates MAPK8/MAPK9/MAPK10.
- EIF2AK3 phosphorylates EIF2S1.
- EIF2AK4 phosphorylates EIF2S1.
- DAPK1/DAPK3/DAPK2 activates BECN1 group by phosphorylation.
- BAD inhibits the complex of BCL2 + BCL2L1/129538419 [BCL2L1].
- HMGB1 group (HMGB1, 129543610 [HMGB1], 129560863 [HMGB1], 129563117 [HMGB1]) activates BECN1 group.
- PIK3R4 activates PIK3C3.
- MTMR4/MTMR3 inhibits 1-Phosphatidyl-1D-myo-inositol 3-phosphate by dephosphorylation.
- 1-Phosphatidyl-1D-myo-inositol 3-phosphate activates WIPI1 group and ZFYVE1.
- MTMR14 inhibits 1-Phosphatidyl-1D-myo-inositol 3-phosphate by dephosphorylation.
- ATG7 activates ATG12 and GABARAPL1 group.
- ATG12 binds ATG5.
- ATG10 activates ATG12.
- ATG16L1/ATG16L2 binds the complex of ATG5 + ATG12.
- RAB33B activates ATG16L1/ATG16L2.
- The complex of ATG12 + ATG5 + ATG16L1/ATG16L2 activates ATG3/129562647 [ATG3].
- The complex of ATG12 + ATG5 + ATG16L1/ATG16L2 indirectly activates GABARAPL1 group.
- ATG3/129562647 [ATG3] activates GABARAPL1 group.
- PRKCQ indirectly activates GABARAPL1 group.
- ATG4C group (ATG4C, ATG4B, ATG4D, ATG4A) activates GABARAPL1 group.
- CFLAR inhibits ATG3/129562647 [ATG3].
- Phosphatidylethanolamine binds GABARAPL1 group.
- GABARAPL1 group binds SQSTM1 group (SQSTM1, NBR1, OPTN, CALCOCO2, TAX1BP1, WDFY3, 129552589 [SQSTM1]).
- SQSTM1 group binds UBA52 group (UBA52, UBC, UBB, 129556906 [RP-L40e], 129536546 [RP-S27Ae], 129539211 [RP-S27Ae], 129539935 [RP-S27Ae], 129541095 [RP-S27Ae], 129549804 [RP-S27Ae], 129564612 [RP-S27Ae]).
- STX17 binds SNAP29.
- SNAP29 binds VAMP8.
- YKT6 binds SNAP29.
- SNAP29 binds STX7.
- GABARAPL1 group binds EPG5, PLEKHM1, VPS16 group (VPS16, VPS18, VPS33A, VPS39, VPS41), BIRC6 and GORASP2/GORASP1.
- EPG5 binds RAB7A/RAB7B.
- GORASP2/GORASP1 binds LAMP1/LAMP2.
- VPS16 group binds RAB7A/RAB7B.
- PLEKHM1 binds RAB7A/RAB7B.

Genes:
- PIK3C3 (129549677): phosphatidylinositol 3-kinase catalytic subunit type 3 [K00914; EC 2.7.1.137]
- PIK3CB (129547146): phosphatidylinositol 4,5-bisphosphate 3-kinase catalytic subunit beta isoform isoform X1 [K00922; EC 2.7.1.153]
- PIK3CD (129551508): phosphatidylinositol 4,5-bisphosphate 3-kinase catalytic subunit delta isoform isoform X1 [K00922; EC 2.7.1.153]
- PTEN (129555578): phosphatidylinositol 3,4,5-trisphosphate 3-phosphatase and dual-specificity protein phosphatase PTEN [K01110; EC 3.1.3.16, 3.1.3.48, 3.1.3.67]
- CTSB (129557483): cathepsin B [K01363; EC 3.4.22.1]
- 129556985: procathepsin L-like [K01365; EC 3.4.22.15]
- 129556994: procathepsin L [K01365; EC 3.4.22.15]
- CTSD (129548627): cathepsin D [K01379; EC 3.4.23.5]
- BAD (129548816): bcl2-associated agonist of cell death [K02158]
- BCL2 (129549902): apoptosis regulator Bcl-2 isoform X1 [K02161]
- PIK3R3 (129540801): phosphatidylinositol 3-kinase regulatory subunit gamma isoform X1 [K02649]
- PIK3R1 (129553207): phosphatidylinositol 3-kinase regulatory subunit alpha [K02649]
- PIK3R2 (129559156): phosphatidylinositol 3-kinase regulatory subunit beta [K02649]
- HRAS (129548597): GTPase HRas isoform X1 [K02833]
- 129556906: ubiquitin-large subunit ribosomal protein L40e [K02927]
- UBA52 (129558699): ubiquitin-60S ribosomal protein L40 [K02927]
- 129536546: ubiquitin-40S ribosomal protein S27a-like [K02977]
- 129539211: ubiquitin-40S ribosomal protein S27a-like [K02977]
- 129539935: LOW QUALITY PROTEIN: ubiquitin-40S ribosomal protein S27a-like [K02977]
- 129541095: ubiquitin-40S ribosomal protein S27a-like [K02977]
- 129549804: ubiquitin-like [K02977]
- 129564612: ubiquitin-40S ribosomal protein S27a-like [K02977]
- TRAF6 (129554762): TNF receptor-associated factor 6 [K03175; EC 2.3.2.27]
- EIF2S1 (129562722): eukaryotic translation initiation factor 2 subunit 1 isoform X1 [K03237]
- PRKACB (129540637): cAMP-dependent protein kinase catalytic subunit beta isoform X1 [K04345; EC 2.7.11.11]
- PRKACA (129558401): cAMP-dependent protein kinase catalytic subunit alpha isoform X1 [K04345; EC 2.7.11.11]
- RAF1 (129547721): RAF proto-oncogene serine/threonine-protein kinase isoform X1 [K04366; EC 2.7.11.1]
- MAP2K1 (129562372): dual specificity mitogen-activated protein kinase kinase 1 isoform X1 [K04368; EC 2.7.12.2]
- MAP2K2 (129558523): dual specificity mitogen-activated protein kinase kinase 2 [K04369; EC 2.7.12.2]
- MAPK1 (129542485): mitogen-activated protein kinase 1 [K04371; EC 2.7.11.24]
- MAPK3 (129545501): mitogen-activated protein kinase 3 [K04371; EC 2.7.11.24]
- 129539208: serine/threonine-protein phosphatase 2A catalytic subunit beta isoform-like [K04382; EC 3.1.3.16]
- PPP2CB (129549379): serine/threonine-protein phosphatase 2A catalytic subunit beta isoform [K04382; EC 3.1.3.16]
- PPP2CA (129558414): serine/threonine-protein phosphatase 2A catalytic subunit alpha isoform [K04382; EC 3.1.3.16]
- 129564222: serine/threonine-protein phosphatase 2A catalytic subunit alpha isoform-like [K04382; EC 3.1.3.16]
- MAP3K7 (129560795): mitogen-activated protein kinase kinase kinase 7 [K04427; EC 2.7.11.25]
- MAPK8 (129555633): mitogen-activated protein kinase 8 isoform X1 [K04440; EC 2.7.11.24]
- MAPK9 (129559467): mitogen-activated protein kinase 9 isoform X1 [K04440; EC 2.7.11.24]
- MAPK10 (129561625): mitogen-activated protein kinase 10 [K04440; EC 2.7.11.24]
- AKT2 (129546814): RAC-beta serine/threonine-protein kinase [K04456; EC 2.7.11.1]
- AKT1 (129550706): RAC-alpha serine/threonine-protein kinase [K04456; EC 2.7.11.1]
- AKT3 (129551602): RAC-gamma serine/threonine-protein kinase isoform X1 [K04456; EC 2.7.11.1]
- INS (129548407): insulin [K04526]
- 129538419: Bcl-2-like 1 (apoptosis regulator Bcl-X) [K04570]
- BCL2L1 (129562040): bcl-2-like protein 1 [K04570]
- RPS6KB1 (129539357): ribosomal protein S6 kinase beta-1 isoform X1 [K04688; EC 2.7.11.1]
- RPS6KB2 (129548695): ribosomal protein S6 kinase beta-2 [K04688; EC 2.7.11.1]
- CFLAR (129537598): CASP8 and FADD-like apoptosis regulator isoform X1 [K04724]
- ITPR1 (129548039): inositol 1,4,5-trisphosphate receptor type 1 [K04958]
- IGF1R (129550230): insulin-like growth factor 1 receptor isoform X1 [K05087; EC 2.7.10.1]
- TBK1 (129536260): serine/threonine-protein kinase TBK1 isoform X1 [K05410; EC 2.7.11.10]
- PRKCD (129547928): protein kinase C delta type [K06068; EC 2.7.11.13]
- PDPK1 (129545284): 3-phosphoinositide-dependent protein kinase 1 isoform X1 [K06276; EC 2.7.11.1]
- LAMP1 (129556528): lysosome-associated membrane glycoprotein 1 isoform X1 [K06528]
- LAMP2 (129564257): LOW QUALITY PROTEIN: lysosome-associated membrane glycoprotein 2 [K06528]
- IRS2 (129556507): insulin receptor substrate 2 isoform X1 [K07187]
- PRKAA2 (129540466): 5'-AMP-activated protein kinase catalytic subunit alpha-2 isoform X1 [K07198; EC 2.7.11.31]
- PRKAA1 (129553297): 5'-AMP-activated protein kinase catalytic subunit alpha-1 [K07198; EC 2.7.11.31]
- MTOR (129551531): serine/threonine-protein kinase mTOR isoform X1 [K07203; EC 2.7.11.1]
- RPTOR (129544632): LOW QUALITY PROTEIN: regulatory-associated protein of mTOR [K07204]
- TSC1 (129539141): hamartin isoform X1 [K07206]
- TSC2 (129545260): tuberin isoform X1 [K07207]
- 129550533: Ras homolog enriched in brain [K07208]
- RHEB (129552798): GTP-binding protein Rheb [K07208]
- STK11 (129558567): serine/threonine-protein kinase STK11 isoform X1 [K07298; EC 2.7.11.1]
- CAMKK2 (129542224): calcium/calmodulin-dependent protein kinase kinase 2 isoform X1 [K07359; EC 2.7.11.17]
- KRAS (129537164): GTPase KRas isoform X1 [K07827]
- NRAS (129541808): GTPase NRas [K07828]
- RRAS (129546539): ras-related protein R-Ras [K07829]
- RRAS2 (129554492): ras-related protein R-Ras2 [K07830]
- MRAS (129547251): ras-related protein M-Ras [K07831]
- RAB1A (129539944): ras-related protein Rab-1A [K07874]
- RAB7A (129547679): ras-related protein Rab-7a [K07897; EC 3.6.5.2]
- RAB7B (129551744): ras-related protein Rab-7b [K07898]
- RAB8A (129559033): ras-related protein Rab-8A [K07901]
- RAB33B (129542434): ras-related protein Rab-33B [K07920]
- RAB39B (129534940): ras-related protein Rab-39B [K07925]
- MLST8 (129545267): target of rapamycin complex subunit LST8 isoform X1 [K08266]
- HIF1A (129562374): hypoxia-inducible factor 1-alpha [K08268]
- ULK2 (129544195): serine/threonine-protein kinase ULK2 isoform X1 [K08269; EC 2.7.11.1]
- DDIT4 (129555732): DNA damage-inducible transcript 4 protein [K08270]
- ATG13 (129554798): autophagy-related protein 13 isoform X1 [K08331]
- PIK3R4 (129549374): phosphoinositide 3-kinase regulatory subunit 4 isoform X1 [K08333; EC 2.7.11.1]
- 129540359: beclin-2-like [K08334]
- BECN1 (129544444): beclin-1 [K08334]
- 129550493: LOW QUALITY PROTEIN: beclin-1-like [K08334]
- BECN2 (129551103): beclin-2 [K08334]
- 129552091: beclin-2-like [K08334]
- ATG12 (129562434): ubiquitin-like protein ATG12 [K08336]
- ATG7 (129547729): ubiquitin-like modifier-activating enzyme ATG7 isoform X1 [K08337]
- ATG5 (129560712): autophagy protein 5 [K08339]
- GABARAPL1 (129535768): gamma-aminobutyric acid receptor-associated protein-like 1 isoform X1 [K08341]
- GABARAP (129542675): gamma-aminobutyric acid receptor-associated protein [K08341]
- GABARAPL2 (129547253): gamma-aminobutyric acid receptor-associated protein-like 2 [K08341]
- ATG4C (129540723): cysteine protease ATG4C isoform X1 [K08342; EC 3.4.22.-]
- ATG4B (129541735): cysteine protease ATG4B isoform X1 [K08342; EC 3.4.22.-]
- ATG4D (129559003): cysteine protease ATG4D isoform X1 [K08342; EC 3.4.22.-]
- ATG4A (129564250): cysteine protease ATG4A isoform X1 [K08342; EC 3.4.22.-]
- ATG3 (129553732): ubiquitin-like-conjugating enzyme ATG3 [K08343]
- 129562647: ubiquitin-like-conjugating enzyme ATG3 [K08343]
- STX7 (129560852): syntaxin-7 [K08488]
- STX17 (129556865): syntaxin-17 [K08491]
- SNAP29 (129542488): synaptosomal-associated protein 29 [K08509]
- VAMP8 (129539826): vesicle-associated membrane protein 8 [K08512]
- YKT6 (129552564): synaptobrevin homolog YKT6 isoform X1 [K08516]
- UBC (129542527): LOW QUALITY PROTEIN: polyubiquitin-C [K08770]
- UBB (129544184): polyubiquitin-B [K08770]
- DAPK1 (129557172): death-associated protein kinase 1 [K08803; EC 2.7.11.1]
- DAPK3 (129559552): death-associated protein kinase 3 [K08803; EC 2.7.11.1]
- DAPK2 (129562502): death-associated protein kinase 2 isoform X1 [K08803; EC 2.7.11.1]
- ERN1 (129544549): serine/threonine-protein kinase/endoribonuclease IRE1 [K08852; EC 2.7.11.1, 3.1.26.-]
- EIF2AK3 (129539222): eukaryotic translation initiation factor 2-alpha kinase 3 isoform X1 [K08860; EC 2.7.11.1]
- MAP1LC3B (129547187): microtubule-associated proteins 1A/1B light chain 3B [K10435]
- MAP1LC3C (129551102): microtubule-associated proteins 1A/1B light chain 3C [K10435]
- MAP1LC3A (129562623): microtubule-associated proteins 1A/1B light chain 3A [K10435]
- BIRC6 (129539673): baculoviral IAP repeat-containing protein 6 isoform X1 [K10586; EC 2.3.2.23]
- 129543610: high mobility group protein B1-like [K10802]
- HMGB1 (129556354): high mobility group protein B1 [K10802]
- 129560863: high mobility group protein B1-like [K10802]
- 129563117: high mobility group protein B1-like [K10802]
- SH3GLB1 (129541810): endophilin-B1 [K11248]
- TANK (129537507): TRAF family member-associated NF-kappa-B activator isoform X1 [K12650]
- 129552589: sequestosome-1-like [K14381]
- SQSTM1 (129559451): sequestosome-1 isoform X1 [K14381]
- BNIP3 (129555240): BCL2\/adenovirus E1B 19 kDa protein-interacting protein 3 [K15464]
- IRS1 (129537506): insulin receptor substrate 1 [K16172]
- AKT1S1 (129546527): proline-rich AKT1 substrate 1 isoform X1 [K16184]
- RRAGA (129557558): ras-related GTP-binding protein A [K16185]
- RRAGB (129564591): ras-related GTP-binding protein B isoform X1 [K16185]
- RRAGC (129540628): ras-related GTP-binding protein C [K16186]
- RRAGD (129560677): ras-related GTP-binding protein D [K16186]
- EIF2AK4 (129563220): eIF-2-alpha kinase GCN2 isoform X1 [K16196; EC 2.7.11.1]
- 129545680: insulin receptor substrate 3 [K17445]
- IRS4 (129564117): LOW QUALITY PROTEIN: insulin receptor substrate 4 [K17446]
- RB1CC1 (129559855): RB1-inducible coiled-coil protein 1 [K17589]
- ZFYVE1 (129563612): zinc finger FYVE domain-containing protein 1 [K17603]
- ATG10 (129557994): ubiquitin-like-conjugating enzyme ATG10 isoform X1 [K17888]
- ATG14 (129563556): beclin 1-associated autophagy-related key regulator [K17889]
- ATG16L1 (129540655): autophagy-related protein 16-1 isoform X1 [K17890]
- ATG2A (129548797): autophagy-related protein 2 homolog A [K17906]
- ATG2B (129550628): autophagy-related protein 2 homolog B isoform X1 [K17906]
- ATG9A (129537890): autophagy-related protein 9A isoform X1 [K17907]
- ATG9B (129552782): autophagy-related protein 9B [K17907]
- WIPI1 (129544785): WD repeat domain phosphoinositide-interacting protein 1 isoform X1 [K17908]
- WIPI2 (129545777): WD repeat domain phosphoinositide-interacting protein 2 [K17908]
- AMBRA1 (129554797): activating molecule in BECN1-regulated autophagy protein 1 isoform X1 [K17985]
- NBR1 (129544461): next to BRCA1 gene 1 protein isoform X1 [K17987]
- PRKCQ (129556841): protein kinase C theta type [K18052; EC 2.7.11.13]
- MTMR4 (129539176): myotubularin-related protein 4 isoform X1 [K18082; EC 3.1.3.48, 3.1.3.64, 3.1.3.95]
- MTMR3 (129542677): myotubularin-related protein 3 isoform X1 [K18082; EC 3.1.3.48, 3.1.3.64, 3.1.3.95]
- MTMR14 (129548054): myotubularin-related protein 14 isoform X1 [K18086; EC 3.1.3.64, 3.1.3.95]
- RUBCN (129539378): run domain Beclin-1-interacting and cysteine-rich domain-containing protein isoform X1 [K19330]
- ATG101 (129535748): autophagy-related protein 101 isoform X1 [K19730]
- OPTN (129557937): optineurin isoform X1 [K19946]
- VPS16 (129560530): vacuolar protein sorting-associated protein 16 homolog [K20180]
- VPS18 (129563105): vacuolar protein sorting-associated protein 18 homolog [K20181]
- VPS33A (129542257): vacuolar protein sorting-associated protein 33A [K20182]
- VPS39 (129562718): vam6\/Vps39-like protein [K20183]
- VPS41 (129552585): vacuolar protein sorting-associated protein 41 homolog isoform X1 [K20184]
- DEPTOR (129560455): DEP domain-containing mTOR-interacting protein isoform X1 [K20402]
- ATG16L2 (129554641): protein Atg16l2 isoform X1 [K20868]
- SUPT20H (129556319): transcription factor SPT20 homolog [K21245]
- NRBF2 (129555797): nuclear receptor-binding factor 2 [K21246]
- TP53INP2 (129562700): tumor protein p53-inducible nuclear protein 2 [K21247]
- VMP1 (129539332): vacuole membrane protein 1 [K21248]
- UVRAG (129554691): UV radiation resistance-associated gene protein isoform X1 [K21249]
- TAX1BP1 (129552503): tax1-binding protein 1 isoform X1 [K21347]
- CALCOCO2 (129544290): calcium-binding and coiled-coil domain-containing protein 2 [K21348]
- ULK1 (129542526): serine/threonine-protein kinase ULK1 [K21357; EC 2.7.11.1]
- WDFY3 (129561788): WD repeat and FYVE domain-containing protein 3 isoform X1 [K22262]
- WDR45B (129544571): WD repeat domain phosphoinositide-interacting protein 3 isoform X1 [K22991]
- 129545085: LOW QUALITY PROTEIN: WD repeat domain phosphoinositide-interacting protein 3-like [K22991]
- WDR45 (129564204): WD repeat domain phosphoinositide-interacting protein 4 isoform X1 [K22991]
- PLEKHM1 (129544512): pleckstrin homology domain-containing family M member 1 [K23282]
- C9orf72 (129557523): guanine nucleotide exchange factor C9orf72 homolog [K23609]
- WDR41 (129563141): WD repeat-containing protein 41 isoform X1 [K23610]
- SMCR8 (129544213): guanine nucleotide exchange protein SMCR8 [K23611]
- EPG5 (129549815): ectopic P granules protein 5 homolog isoform X1 [K23883]
- GORASP2 (129537773): Golgi reassembly-stacking protein [K26797]
- GORASP1 (129548128): Golgi reassembly-stacking protein [K26797]
